# G3X9Q6
Organism: Mus musculus (translated from human by orthology)
Identifier: G3X9Q6

Regulation collected from pathway and interaction resources:
E2f4 (Transcription factor E2F4) regulates transcription of G3X9Q6 [HTRIdb; PMID 17531812]
Binding partners, no direction known: Npm1 [HINT, IntAct; PMID 26496610, 35271311, 30021884]; Pabpc1 [ELM, HINT, LMPID; PMID 21098120]